Ubiquinone biosynthesis in Plasmodium gallinaceum

Class: Cofactor biosynthesis. Proteins placed by automatic annotation (unreviewed entries).

Member: 2-methoxy-6-polyprenyl-1,4-benzoquinol methylase (EC 2.1.1.201). Genes: PGAL8A_00019400 (A0A1J1GSG5)
  a 2-methoxy-6-(all-trans-polyprenyl)benzene-1,4-diol + S-adenosyl-L-methionine = a 5-methoxy-2-methyl-3-(all-trans-polyprenyl)benzene-1,4-diol + S-adenosyl-L-homocysteine + H(+) [RHEA:28286]
Member: 4-hydroxy-3-methoxy-5-polyprenylbenzoate decarboxylase (EC 4.1.1.130). Genes: COQ4 (PGAL8A_00339100, A0A1J1GUL6)
  a 4-hydroxy-3-methoxy-5-(all-trans-polyprenyl)benzoate + H(+) = a 2-methoxy-6-(all-trans-polyprenyl)phenol + CO2 [RHEA:81179]
